# Biosynthesis of various plant secondary metabolites - Aneurinibacillus soli
KEGG pathway asoc00999
Organism: Aneurinibacillus soli (Prokaryotes > Bacteria > Bacilli > Aneurinibacillus)
Projected from a reference pathway through KEGG orthologs, so not all of it need apply to this organism.
Class: Metabolism > Biosynthesis of other secondary metabolites

Reactions:
* L-Methionine => S-Adenosyl-L-methionine. Orthophosphate + Diphosphate + S-Adenosyl-L-methionine <=> ATP + L-Methionine + H2O (R00177, EC 2.5.1.6). Catalysed by S-adenosylmethionine synthetase: metK (CB4_00671).
* 3-Dehydroshikimate => 3,5-Dehydroshikimate. 3-Dehydroshikimate + NADP+ <=> 3,5-Dehydroshikimate + NADPH + H+ (R12885, EC 1.1.1.25). Catalysed by shikimate dehydrogenase: ydiB (CB4_01313).
